MapMan bin: Cytoskeleton > microfilament network > actin polymerisation > Arp2/3 actin polymerization initiation complex > ArpC1 component
Species: Arabidopsis thaliana
Database: MapMan bin assignment (Mercator4 X4, Ensembl Plants 39)
Identifier: 20.2.2.1.3
Parent bin: Cytoskeleton > microfilament network > actin polymerisation > Arp2/3 actin polymerization initiation complex

Genes assigned to this bin (2):
- ARPC1A (actin-related protein C1A)
- ARPC1B (actin-related protein C1B)
